EMBL GEMs Thermocrispum municipale DSM 44069: Galactose metabolism
Organism: Thermocrispum municipale DSM 44069
3 reactions and 2 genes.
The model file names no subsystems; reactions are grouped by the subsystem or pathway that their identifiers have in BiGG, VMH, KEGG or MetaCyc, so a group may be only a fragment of its pathway.

1. Galactose 1 phosphate uridylyltransferase (GALT), EC 2.7.7.64
   Alpha-D-Galactose 1-phosphate + H+ + UTP <=> Diphosphate + UDPgalactose  (cytosol)
   Genes: WP_028851421.1

2. Beta-glucuronidase (tryptophanyl) (GLCAASE3)
   H2O + Tryptophanyl-beta-D-glucuronide => D-Glucuronate + H+ + L-Tryptophan  (cytosol)
   Genes: WP_043660768.1

3. Glucuronosyltransferase (tryptophanyl) (GLCURT)
   L-Tryptophan + UDP-D-glucuronate <=> UDP + Tryptophanyl-beta-D-glucuronide  (cytosol)

Genes: WP_028851421.1, WP_043660768.1